A KEGG organism pathway
Organism: Luteimonas granuli (Prokaryotes > Bacteria > other Gammaproteobacteria > Luteimonas)
Derived from the reference map by orthology, which does not show that the pathway is active here.
Only part of this genome's gene assignments is listed here.

## Genes
- htpG (FPZ22_07075): molecular chaperone HtpG [K04079]
- FPZ22_05645: Hsp20/alpha crystallin family protein [K13993]

Name of this pathway: Protein processing in endoplasmic reticulum - Luteimonas granuli
KEGG pathway lug04141
Class: Genetic Information Processing > Folding, sorting and degradation

The endoplasmic reticulum (ER) is a subcellular organelle where proteins are folded with the help of lumenal chaperones. Newly synthesized peptides enter the ER via the sec61 pore and are glycosylated. Correctly folded proteins are packaged into transport vesicles that shuttle them to the Golgi complex. Misfolded proteins are retained within the ER lumen in complex with molecular chaperones. Proteins that are terminally misfolded bind to BiP and are directed toward degradation through the proteasome in a process called ER-associated degradation (ERAD). Accumulation of misfolded proteins in the ER causes ER stress and activates a signaling pathway called the unfolded protein response (UPR). In certain severe situations, however, the protective mechanisms activated by the UPR are not sufficient to restore normal ER function and cells die by apoptosis.
